Folate Metabolism in Roseovarius aestuarii CECT 7745
Subsystem of EMBL GEMs Roseovarius aestuarii CECT 7745, a genome-scale metabolic model of Roseovarius aestuarii CECT 7745. It holds 14 reactions and 11 genes.
The model file names no subsystems; reactions are grouped by the subsystem or pathway that their identifiers have in BiGG, VMH, KEGG or MetaCyc, so a group may be only a fragment of its pathway.

reaction | equation | compartment | EC | gene rule | PMID
GCALDD: Glycolaldehyde dehydrogenase | Glycolaldehyde + H2O + NAD+ -> Glycolate + 2 H+ + NADH | cytosol | 1.2.1.21 | WP_085800593.1 | -
HPPK: 2-amino-4-hydroxy-6-hydroxymethyldihydropteridine diphosphokinase | ATP + 2 Amino 4 hydroxy 6 hydroxymethyl 7 8 dihydropteridine -> AMP + H+ + 2 Amino 4 hydroxy 6 hydroxymethyl 7 8 dihydropteridine diphosphate | cytosol | - | WP_085801201.1 | -
FOLD3: Dihydropteroate synthase | 4-Aminobenzoate + 2 Amino 4 hydroxy 6 hydroxymethyl 7 8 dihydropteridine diphosphate -> Dihydropteroate + Diphosphate | cytosol | 2.5.1.15 | WP_085801201.1 or WP_085802112.1 | -
MTHFD: Methylenetetrahydrofolate dehydrogenase (NADP) | 5,10-Methylenetetrahydrofolate + NADP+ <-> 5,10-Methenyltetrahydrofolate + NADPH | cytosol | 1.5.1.5 | WP_085798648.1 | -
MTHFC: Methenyltetrahydrofolate cyclohydrolase | H2O + 5,10-Methenyltetrahydrofolate <-> 10-Formyltetrahydrofolate + H+ | cytosol | 3.5.4.9 | WP_085798648.1 or WP_085798649.1 | -
THFAT: Tetrahydrofolate aminomethyltransferase | H2O + 5,10-Methenyltetrahydrofolate -> 5-Formyltetrahydrofolate + H+ | cytosol | 2.1.2.10 | WP_085802194.1 | -
FOMETRi: Aminomethyltransferase | 5-Formyltetrahydrofolate + H+ -> H2O + 5,10-Methenyltetrahydrofolate | cytosol | 2.1.2.10 | WP_085798965.1 or WP_085802103.1 | -
FTHFCL: 5 formethyltetrahydrofolate cyclo ligase | 5-Formyltetrahydrofolate + ATP -> ADP + 5,10-Methenyltetrahydrofolate + Phosphate | cytosol | 6.3.3.2 | WP_085798965.1 | -
GLUFT: 5-Formyltetrahydrofolate | 5-Formyltetrahydrofolate + L-Glutamate + H+ -> 5,6,7,8-Tetrahydrofolate + N-Formyl-L-glutamate | cytosol | 2.1.2.5 | - | -
FTHFLi: Formate-tetrahydrofolate ligase | ATP + Formate + 5,6,7,8-Tetrahydrofolate -> 10-Formyltetrahydrofolate + ADP + Phosphate | cytosol | 6.3.4.3 | WP_085798649.1 | -
MTHFD2i: Methylenetetrahydrofolate dehydrogenase  NAD | 5,10-Methylenetetrahydrofolate + NAD+ -> 5,10-Methenyltetrahydrofolate + NADH | cytosol | 1.5.1.15 | WP_085800867.1 | -
MTHFR2: 5,10-methylenetetrahydrofolate reductase (NADH) | 2 H+ + 5,10-Methylenetetrahydrofolate + NADH -> 5-Methyltetrahydrofolate + NAD+ | cytosol | 1.5.1.20 | WP_085801378.1 | -
MTHFR2_1: 5,10-methylenetetrahydrofolate reductase (NADH) | H+ + 5,10-Methylenetetrahydrofolate + NADH -> 5-Methyltetrahydrofolate + NAD+ | cytosol | 1.5.1.20 | WP_085801378.1 | -
MTHFR3: 5 10 methylenetetrahydrofolatereductase  NADPH | 2 H+ + 5,10-Methylenetetrahydrofolate + NADPH -> 5-Methyltetrahydrofolate + NADP+ | cytosol | 1.5.1.20 | WP_085802095.1 | -

Genes: WP_085801201.1, WP_085802112.1, WP_085798965.1, WP_085802103.1, WP_085798649.1, WP_085800593.1, WP_085798648.1, WP_085800867.1, WP_085801378.1, WP_085802095.1, WP_085802194.1